Ubiquinone biosynthesis in Aureobasidium namibiae CBS 147.97

Class: Cofactor biosynthesis. Proteins placed by automatic annotation (unreviewed entries).

Member: 2-methoxy-6-polyprenyl-1,4-benzoquinol methylase (EC 2.1.1.201). Genes: COQ5 (M436DRAFT_62817, A0A074WXD2)
  a 2-methoxy-6-(all-trans-polyprenyl)benzene-1,4-diol + S-adenosyl-L-methionine = a 5-methoxy-2-methyl-3-(all-trans-polyprenyl)benzene-1,4-diol + S-adenosyl-L-homocysteine + H(+) [RHEA:28286]
Member: 3-demethylubiquinol 3-O-methyltransferase (EC 2.1.1.64); polyprenyldihydroxybenzoate methyltransferase (EC 2.1.1.114). Genes: COQ3 (M436DRAFT_41702, A0A074XLP2)
  a 3-demethylubiquinol + S-adenosyl-L-methionine = a ubiquinol + S-adenosyl-L-homocysteine + H(+) [RHEA:44380]
  a 3-demethylubiquinone + S-adenosyl-L-methionine = a ubiquinone + S-adenosyl-L-homocysteine [RHEA:81215]
  a 3,4-dihydroxy-5-(all-trans-polyprenyl)benzoate + S-adenosyl-L-methionine = a 4-hydroxy-3-methoxy-5-(all-trans-polyprenyl)benzoate + S-adenosyl-L-homocysteine + H(+) [RHEA:44452]
Member: 3-demethoxyubiquinol 3-hydroxylase (EC 1.14.99.60). Genes: COQ7 (M436DRAFT_38230, A0A074X3A3)
  a 5-methoxy-2-methyl-3-(all-trans-polyprenyl)benzene-1,4-diol + AH2 + O2 = a 3-demethylubiquinol + A + H2O [RHEA:50908]
Member: 4-hydroxy-3-methoxy-5-polyprenylbenzoate decarboxylase (EC 4.1.1.130). Genes: COQ4 (M436DRAFT_74749, A0A074WD34)
  a 4-hydroxy-3-methoxy-5-(all-trans-polyprenyl)benzoate + H(+) = a 2-methoxy-6-(all-trans-polyprenyl)phenol + CO2 [RHEA:81179]
Member: 4-hydroxy-3-polyprenylbenzoate 5-hydroxylase (EC 1.14.15.45); 2-methoxy-6-polyprenylphenol 4-hydroxylase (EC 1.14.15.46). Genes: COQ6 (M436DRAFT_36040, A0A074WW58)
  a 4-hydroxy-3-(all-trans-polyprenyl)benzoate + 2 reduced [2Fe-2S]-[ferredoxin] + O2 + 2 H(+) = a 3,4-dihydroxy-5-(all-trans-polyprenyl)benzoate + 2 oxidized [2Fe-2S]-[ferredoxin] + H2O [RHEA:81195]
  a 2-methoxy-6-(all-trans-polyprenyl)phenol + 2 reduced [2Fe-2S]-[ferredoxin] + O2 + 2 H(+) = a 2-methoxy-6-(all-trans-polyprenyl)benzene-1,4-diol + 2 oxidized [2Fe-2S]-[ferredoxin] + H2O [RHEA:81183]
Other members. Genes: M436DRAFT_50556 (A0A074WF75)
